Peptidoglycan biosynthesis in Stecheria intestinalis

Class: Cell wall biogenesis. Proteins placed by automatic annotation (unreviewed entries).

Member: D-alanine--D-alanine ligase (EC 6.3.2.4). Genes: ddl (FYJ51_01940, A0A7X2NQJ1)
  2 D-alanine + ATP = D-alanyl-D-alanine + ADP + phosphate + H(+) [RHEA:11224]
Member: UDP-N-acetylmuramate dehydrogenase (EC 1.3.1.98). Genes: murB (FYJ51_11810, A0A7X2NU87), murB (FYJ51_12320, A0A7X2NUB5)
  UDP-N-acetyl-alpha-D-muramate + NADP(+) = UDP-N-acetyl-3-O-(1-carboxyvinyl)-alpha-D-glucosamine + NADPH + H(+) [RHEA:12248]
Member: UDP-N-acetylmuramoyl-L-alanine--D-glutamate ligase (EC 6.3.2.9). Genes: murD (FYJ51_00095, A0A7X2NPR5)
  UDP-N-acetyl-alpha-D-muramoyl-L-alanine + D-glutamate + ATP = UDP-N-acetyl-alpha-D-muramoyl-L-alanyl-D-glutamate + ADP + phosphate + H(+) [RHEA:16429]
Member: UDP-N-acetylglucosamine 1-carboxyvinyltransferase (EC 2.5.1.7). Genes: murA (FYJ51_11185, A0A7X2NTX8)
  phosphoenolpyruvate + UDP-N-acetyl-alpha-D-glucosamine = UDP-N-acetyl-3-O-(1-carboxyvinyl)-alpha-D-glucosamine + phosphate [RHEA:18681]
Member: UDP-N-acetylmuramate--L-alanine ligase (EC 6.3.2.8). Genes: murC (FYJ51_00565, A0A7X2NPV0)
  UDP-N-acetyl-alpha-D-muramate + L-alanine + ATP = UDP-N-acetyl-alpha-D-muramoyl-L-alanine + ADP + phosphate + H(+) [RHEA:23372]
Member: phospho-N-acetylmuramoyl-pentapeptide-transferase (EC 2.7.8.13). Genes: mraY (FYJ51_00060, A0A7X2TE69)
  UDP-N-acetyl-alpha-D-muramoyl-L-alanyl-gamma-D-glutamyl-meso-2,6-diaminopimeloyl-D-alanyl-D-alanine + di-trans,octa-cis-undecaprenyl phosphate = di-trans,octa-cis-undecaprenyl diphospho-N-acetyl-alpha-D-muramoyl-L-alanyl-D-glutamyl-meso-2,6-diaminopimeloyl-D-alanyl-D-alanine + UMP [RHEA:28386]
Member: undecaprenyldiphospho-muramoylpentapeptide beta-N-acetylglucosaminyltransferase (EC 2.4.1.227). Genes: murG (FYJ51_12325, A0A7X2NUB0)
  di-trans,octa-cis-undecaprenyl diphospho-N-acetyl-alpha-D-muramoyl-L-alanyl-D-glutamyl-meso-2,6-diaminopimeloyl-D-alanyl-D-alanine + UDP-N-acetyl-alpha-D-glucosamine = di-trans,octa-cis-undecaprenyl diphospho-[N-acetyl-alpha-D-glucosaminyl-(1->4)]-N-acetyl-alpha-D-muramoyl-L-alanyl-D-glutamyl-meso-2,6-diaminopimeloyl-D-alanyl-D-alanine + UDP + H(+) [RHEA:31227]
Member: lipid II isoglutaminyl synthase (glutamine-hydrolyzing) (EC 6.3.5.13); glutaminase (EC 3.5.1.2). Genes: gatD (FYJ51_00175, A0A7X2NPR0)
  beta-D-GlcNAc-(1->4)-Mur2Ac(oyl-L-Ala-gamma-D-Glu-L-Lys-D-Ala-D-Ala)-di-trans,octa-cis-undecaprenyl diphosphate + L-glutamine + ATP + H2O = beta-D-GlcNAc-(1->4)-Mur2Ac(oyl-L-Ala-D-isoglutaminyl-L-Lys-D-Ala-D-Ala)-di-trans,octa-cis-undecaprenyl diphosphate + L-glutamate + ADP + phosphate + H(+) [RHEA:57928]
  L-glutamine + H2O = L-glutamate + NH4(+) [RHEA:15889]
Member: lipid II isoglutaminyl synthase (glutamine-hydrolyzing) (EC 6.3.5.13). Genes: murT (FYJ51_00170, A0A7X2NPS2)
  beta-D-GlcNAc-(1->4)-Mur2Ac(oyl-L-Ala-gamma-D-Glu-L-Lys-D-Ala-D-Ala)-di-trans,octa-cis-undecaprenyl diphosphate + L-glutamine + ATP + H2O = beta-D-GlcNAc-(1->4)-Mur2Ac(oyl-L-Ala-D-isoglutaminyl-L-Lys-D-Ala-D-Ala)-di-trans,octa-cis-undecaprenyl diphosphate + L-glutamate + ADP + phosphate + H(+) [RHEA:57928]
  beta-D-GlcNAc-(1->4)-Mur2Ac(oyl-L-Ala-gamma-D-Glu-L-Lys-D-Ala-D-Ala)-di-trans,octa-cis-undecaprenyl diphosphate + ATP = beta-D-GlcNAc-(1->4)-Mur2Ac(oyl-L-Ala-gamma-D-O-P-Glu-L-Lys-D-Ala-D-Ala)-di-trans,octa-cis-undecaprenyl diphosphate + ADP [RHEA:59488]
  beta-D-GlcNAc-(1->4)-Mur2Ac(oyl-L-Ala-gamma-D-O-P-Glu-L-Lys-D-Ala-D-Ala)-di-trans,octa-cis-undecaprenyl diphosphate + NH4(+) = beta-D-GlcNAc-(1->4)-Mur2Ac(oyl-L-Ala-D-isoglutaminyl-L-Lys-D-Ala-D-Ala)-di-trans,octa-cis-undecaprenyl diphosphate + phosphate + H(+) [RHEA:57932]
Member: UDP-N-acetyl-alpha-D-muramoyl-L-alanyl-L-glutamate epimerase (EC 5.1.1.23). Genes: murL (FYJ51_00090, A0A7X2NPS4)
  UDP-N-acetyl-alpha-D-muramoyl-L-alanyl-L-glutamate + ATP + H2O = UDP-N-acetyl-alpha-D-muramoyl-L-alanyl-D-glutamate + AMP + diphosphate + H(+) [RHEA:58812]
Other members. Genes: FYJ51_08115 (A0A7X2NSR5), FYJ51_00135 (A0A7X2TE72), murE (FYJ51_00430, A0A7X2TEC4), FYJ51_10225 (A0A7X2TH78)
